Organism: Theobroma cacao
Source: PlantRegMap
Method: promoter scan with the factor's binding motif, no further support

Genes with the motif in their promoter (976):
Thecc1EG033572, Thecc1EG001270, Thecc1EG000863, Thecc1EG042713, Thecc1EG017373, Thecc1EG028887, Thecc1EG019729, Thecc1EG003029, Thecc1EG036774, Thecc1EG004136, Thecc1EG011996, Thecc1EG030768, Thecc1EG002172, Thecc1EG017359, Thecc1EG000415, Thecc1EG022132, Thecc1EG031382, Thecc1EG036627, Thecc1EG041638, Thecc1EG015346, Thecc1EG015381, Thecc1EG006435, Thecc1EG018573, Thecc1EG036364, Thecc1EG030515,
Thecc1EG005021, Thecc1EG036912, Thecc1EG005458, Thecc1EG029736, Thecc1EG032320, Thecc1EG011815, Thecc1EG026895, Thecc1EG030549, Thecc1EG004481, Thecc1EG038061, Thecc1EG022582, Thecc1EG042791, Thecc1EG020657, Thecc1EG032232, Thecc1EG004486, Thecc1EG042459, Thecc1EG034696, Thecc1EG012020, Thecc1EG000589, Thecc1EG019521, Thecc1EG006056, Thecc1EG020236, Thecc1EG042741, Thecc1EG015303, Thecc1EG044829,
Thecc1EG014711, Thecc1EG005827, Thecc1EG016939, Thecc1EG038048, Thecc1EG027410, Thecc1EG021187, Thecc1EG038630, Thecc1EG037248, Thecc1EG041286, Thecc1EG000666, Thecc1EG023785, Thecc1EG016647, Thecc1EG027064, Thecc1EG023287, Thecc1EG000829, Thecc1EG037199, Thecc1EG034509, Thecc1EG006417, Thecc1EG007757, Thecc1EG041218, Thecc1EG029877, Thecc1EG011851, Thecc1EG001269, Thecc1EG041566, Thecc1EG035591,
Thecc1EG035219, Thecc1EG014980, Thecc1EG014439, Thecc1EG021239, Thecc1EG008243, Thecc1EG044211, Thecc1EG016893, Thecc1EG000785, Thecc1EG000068, Thecc1EG010874, Thecc1EG005424, Thecc1EG000946, Thecc1EG024419, Thecc1EG026904, Thecc1EG021418, Thecc1EG032238, Thecc1EG037121, Thecc1EG002711, Thecc1EG014331, Thecc1EG012595, Thecc1EG042795, Thecc1EG034008, Thecc1EG020048, Thecc1EG041800, Thecc1EG000112,
Thecc1EG043303, Thecc1EG011474, Thecc1EG000835, Thecc1EG025742, Thecc1EG007709, Thecc1EG000740, Thecc1EG021593, Thecc1EG007289, Thecc1EG019881, Thecc1EG033316, Thecc1EG042867, Thecc1EG042646, Thecc1EG005027, Thecc1EG017184, Thecc1EG029159, Thecc1EG038909, Thecc1EG037174, Thecc1EG004463, Thecc1EG043308, Thecc1EG005034, Thecc1EG007431, Thecc1EG031352, Thecc1EG001181, Thecc1EG008192, Thecc1EG045559,
Thecc1EG037910, Thecc1EG028807, Thecc1EG035027, Thecc1EG015935, Thecc1EG034441, Thecc1EG005510, Thecc1EG041561, Thecc1EG006977, Thecc1EG028975, Thecc1EG040962, Thecc1EG002717, Thecc1EG011716, Thecc1EG006776, Thecc1EG040905, Thecc1EG036399, Thecc1EG006177, Thecc1EG040643, Thecc1EG010675, Thecc1EG006658, Thecc1EG002173, Thecc1EG024872, Thecc1EG026669, Thecc1EG037408, Thecc1EG015626, Thecc1EG037799,
Thecc1EG041076, Thecc1EG004297, Thecc1EG028910, Thecc1EG001539, Thecc1EG021870, Thecc1EG006742, Thecc1EG021873, Thecc1EG001134, Thecc1EG045122, Thecc1EG019811, Thecc1EG043434, Thecc1EG037353, Thecc1EG029564, Thecc1EG025810, Thecc1EG032940, Thecc1EG010816, Thecc1EG018549, Thecc1EG036845, Thecc1EG015658, Thecc1EG006434, Thecc1EG020107, Thecc1EG040775, Thecc1EG040961, Thecc1EG027306, Thecc1EG007432,
Thecc1EG011995, Thecc1EG001656, Thecc1EG034839, Thecc1EG004126, Thecc1EG026623, Thecc1EG001890, Thecc1EG012371, Thecc1EG042613, Thecc1EG046827, Thecc1EG038015, Thecc1EG015823, Thecc1EG024329, Thecc1EG046712, Thecc1EG029791, Thecc1EG020626, Thecc1EG004263, Thecc1EG015985, Thecc1EG014866, Thecc1EG022069, Thecc1EG004920, Thecc1EG029219, Thecc1EG014511, Thecc1EG035487, Thecc1EG018571, Thecc1EG037487,
Thecc1EG017847, Thecc1EG031351, Thecc1EG006838, Thecc1EG017004, Thecc1EG015204, Thecc1EG005789, Thecc1EG011391, Thecc1EG029017, Thecc1EG015445, Thecc1EG022073, Thecc1EG022113, Thecc1EG046828, Thecc1EG025045, Thecc1EG011316, Thecc1EG017067, Thecc1EG004283, Thecc1EG044428, Thecc1EG021990, Thecc1EG004135, Thecc1EG039586, Thecc1EG011386, Thecc1EG030305, Thecc1EG021931, Thecc1EG039419, Thecc1EG033770,
Thecc1EG006216, Thecc1EG008603, Thecc1EG011715, Thecc1EG001513, Thecc1EG037291, Thecc1EG022654, Thecc1EG040721, Thecc1EG038005, Thecc1EG032239, Thecc1EG029830, Thecc1EG016355, Thecc1EG011046, Thecc1EG011015, Thecc1EG011953, Thecc1EG033113, Thecc1EG005104, Thecc1EG012562, Thecc1EG045588, Thecc1EG000116, Thecc1EG035105, Thecc1EG011431, Thecc1EG020285, Thecc1EG037898, Thecc1EG037346, Thecc1EG026793,
Thecc1EG025930, Thecc1EG037637, Thecc1EG025762, Thecc1EG020739, Thecc1EG016203, Thecc1EG019879, Thecc1EG035181, Thecc1EG034095, Thecc1EG045470, Thecc1EG016617, Thecc1EG003855, Thecc1EG017194, Thecc1EG015794, Thecc1EG030838, Thecc1EG042871, Thecc1EG043109, Thecc1EG003902, Thecc1EG006344, Thecc1EG015882, Thecc1EG029833, Thecc1EG040742, Thecc1EG031349, Thecc1EG004191, Thecc1EG015566, Thecc1EG034360,
Thecc1EG029436, Thecc1EG000162, Thecc1EG006388, Thecc1EG039345, Thecc1EG037846, Thecc1EG009773, Thecc1EG037212, Thecc1EG020024, Thecc1EG008037, Thecc1EG019672, Thecc1EG000073, Thecc1EG042687, Thecc1EG033799, Thecc1EG042837, Thecc1EG015389, Thecc1EG002167, Thecc1EG021034, Thecc1EG015444, Thecc1EG024143, Thecc1EG038810, Thecc1EG028229, Thecc1EG040848, Thecc1EG015144, Thecc1EG030180, Thecc1EG013957,
Thecc1EG026350, Thecc1EG020697, Thecc1EG006692, Thecc1EG034220, Thecc1EG000111, Thecc1EG006005, Thecc1EG015418, Thecc1EG041985, Thecc1EG002263, Thecc1EG006343, Thecc1EG010250, Thecc1EG006549, Thecc1EG011892, Thecc1EG012161, Thecc1EG003910, Thecc1EG030051, Thecc1EG039300, Thecc1EG002034, Thecc1EG038913, Thecc1EG035216, Thecc1EG045560, Thecc1EG001487, Thecc1EG042544, Thecc1EG025551, Thecc1EG026359,
Thecc1EG011363, Thecc1EG036783, Thecc1EG042037, Thecc1EG018770, Thecc1EG034474, Thecc1EG008094, Thecc1EG005150, Thecc1EG036068, Thecc1EG032411, Thecc1EG039288, Thecc1EG045255, Thecc1EG046739, Thecc1EG000084, Thecc1EG014544, Thecc1EG034727, Thecc1EG006302, Thecc1EG008721, Thecc1EG016549, Thecc1EG008422, Thecc1EG025276, Thecc1EG000385, Thecc1EG005763, Thecc1EG020186, Thecc1EG044642, Thecc1EG037306,
Thecc1EG043265, Thecc1EG007638, Thecc1EG000392, Thecc1EG026431, Thecc1EG006708, Thecc1EG015535, Thecc1EG032174, Thecc1EG041399, Thecc1EG029016, Thecc1EG023671, Thecc1EG014473, Thecc1EG015349, Thecc1EG032408, Thecc1EG043038, Thecc1EG002048, Thecc1EG021901, Thecc1EG037470, Thecc1EG021800, Thecc1EG005205, Thecc1EG032932, Thecc1EG006808, Thecc1EG022082, Thecc1EG028262, Thecc1EG038499, Thecc1EG027293,
Thecc1EG036829, Thecc1EG030977, Thecc1EG001467, Thecc1EG007033, Thecc1EG005569, Thecc1EG000590, Thecc1EG045502, Thecc1EG025179, Thecc1EG029137, Thecc1EG043306, Thecc1EG010293, Thecc1EG005701, Thecc1EG031512, Thecc1EG015487, Thecc1EG013854, Thecc1EG041133, Thecc1EG013400, Thecc1EG002333, Thecc1EG011362, Thecc1EG029068, Thecc1EG004275, Thecc1EG005358, Thecc1EG034255, Thecc1EG007141, Thecc1EG015877,
Thecc1EG046817, Thecc1EG014113, Thecc1EG026802, Thecc1EG041584, Thecc1EG004344, Thecc1EG046671, Thecc1EG001538, Thecc1EG035160, Thecc1EG032093, Thecc1EG031293, Thecc1EG006548, Thecc1EG008611, Thecc1EG035350, Thecc1EG047054, Thecc1EG045367, Thecc1EG036292, Thecc1EG002336, Thecc1EG020399, Thecc1EG045052, Thecc1EG022044, Thecc1EG004282, Thecc1EG012767, Thecc1EG019660, Thecc1EG039321, Thecc1EG008796,
Thecc1EG046063, Thecc1EG008126, Thecc1EG037484, Thecc1EG045543, Thecc1EG020422, Thecc1EG031360, Thecc1EG022366, Thecc1EG010487, Thecc1EG000794, Thecc1EG038227, Thecc1EG026302, Thecc1EG017094, Thecc1EG031258, Thecc1EG006293, Thecc1EG008086, Thecc1EG017092, Thecc1EG028903, Thecc1EG004817, Thecc1EG041044, Thecc1EG010029, Thecc1EG035632, Thecc1EG033865, Thecc1EG028760, Thecc1EG005206, Thecc1EG005018,
Thecc1EG016107, Thecc1EG022262, Thecc1EG024364, Thecc1EG037390, Thecc1EG025324, Thecc1EG042700, Thecc1EG038026, Thecc1EG024145, Thecc1EG040713, Thecc1EG040461, Thecc1EG016474, Thecc1EG012081, Thecc1EG014943, Thecc1EG007288, Thecc1EG005798, Thecc1EG042196, Thecc1EG030518, Thecc1EG005396, Thecc1EG000898, Thecc1EG041293, Thecc1EG005825, Thecc1EG024263, Thecc1EG010814, Thecc1EG011215, Thecc1EG016715,
Thecc1EG026754, Thecc1EG046200, Thecc1EG039420, Thecc1EG013990, Thecc1EG030517, Thecc1EG000076, Thecc1EG014948, Thecc1EG011280, Thecc1EG015178, Thecc1EG017292, Thecc1EG012499, Thecc1EG032189, Thecc1EG036359, Thecc1EG033935, Thecc1EG009742, Thecc1EG038126, Thecc1EG042597, Thecc1EG015424, Thecc1EG009681, Thecc1EG015773, Thecc1EG011364, Thecc1EG020143, Thecc1EG012327, Thecc1EG028712, Thecc1EG007414,
Thecc1EG033940, Thecc1EG044595, Thecc1EG038424, Thecc1EG022918, Thecc1EG026905, Thecc1EG025735, Thecc1EG038006, Thecc1EG006254, Thecc1EG010479, Thecc1EG005661, Thecc1EG004772, Thecc1EG037147, Thecc1EG020996, Thecc1EG023921, Thecc1EG022719, Thecc1EG015427, Thecc1EG038375, Thecc1EG029293, Thecc1EG021098, Thecc1EG014774, Thecc1EG007069, Thecc1EG004891, Thecc1EG033817, Thecc1EG042176, Thecc1EG029544,
Thecc1EG000786, Thecc1EG039247, Thecc1EG013857, Thecc1EG001476, Thecc1EG017276, Thecc1EG034853, Thecc1EG018596, Thecc1EG041906, Thecc1EG037391, Thecc1EG019355, Thecc1EG017306, Thecc1EG044746, Thecc1EG037615, Thecc1EG026853, Thecc1EG024487, Thecc1EG016363, Thecc1EG011646, Thecc1EG031287, Thecc1EG000066, Thecc1EG011806, Thecc1EG034227, Thecc1EG045544, Thecc1EG037947, Thecc1EG006534, Thecc1EG007765,
Thecc1EG021777, Thecc1EG026184, Thecc1EG038453, Thecc1EG034620, Thecc1EG019935, Thecc1EG040707, Thecc1EG001479, Thecc1EG029814, Thecc1EG006180, Thecc1EG000436, Thecc1EG012037, Thecc1EG036892, Thecc1EG020838, Thecc1EG030356, Thecc1EG008853, Thecc1EG031685, Thecc1EG005610, Thecc1EG034514, Thecc1EG000085, Thecc1EG044503, Thecc1EG041762, Thecc1EG040793, Thecc1EG042755, Thecc1EG035450, Thecc1EG020254,
Thecc1EG029630, Thecc1EG004295, Thecc1EG036232, Thecc1EG019936, Thecc1EG001808, Thecc1EG002653, Thecc1EG047059, Thecc1EG022736, Thecc1EG028684, Thecc1EG017278, Thecc1EG019560, Thecc1EG000508, Thecc1EG021558, Thecc1EG006860, Thecc1EG001248, Thecc1EG035623, Thecc1EG028841, Thecc1EG016888, Thecc1EG032298, Thecc1EG000562, Thecc1EG040944, Thecc1EG035026, Thecc1EG015383, Thecc1EG007728, Thecc1EG024968,
Thecc1EG008813, Thecc1EG000864, Thecc1EG019996, Thecc1EG015201, Thecc1EG019085, Thecc1EG019386, Thecc1EG012360, Thecc1EG043508, Thecc1EG041779, Thecc1EG028581, Thecc1EG042648, Thecc1EG026619, Thecc1EG005922, Thecc1EG018731, Thecc1EG034010, Thecc1EG041402, Thecc1EG034260, Thecc1EG025547, Thecc1EG013663, Thecc1EG022197, Thecc1EG034455, Thecc1EG007024, Thecc1EG028954, Thecc1EG009743, Thecc1EG005139,
Thecc1EG026534, Thecc1EG001549, Thecc1EG017709, Thecc1EG005919, Thecc1EG016240, Thecc1EG020586, Thecc1EG040805, Thecc1EG000509, Thecc1EG006408, Thecc1EG014860, Thecc1EG009663, Thecc1EG007313, Thecc1EG002466, Thecc1EG029909, Thecc1EG017064, Thecc1EG019853, Thecc1EG022407, Thecc1EG026253, Thecc1EG034129, Thecc1EG006156, Thecc1EG006612, Thecc1EG015146, Thecc1EG007942, Thecc1EG006086, Thecc1EG010392,
Thecc1EG034733, Thecc1EG012711, Thecc1EG024241, Thecc1EG020538, Thecc1EG013401, Thecc1EG021554, Thecc1EG037331, Thecc1EG021366, Thecc1EG042973, Thecc1EG027550, Thecc1EG018487, Thecc1EG041942, Thecc1EG041605, Thecc1EG006310, Thecc1EG002685, Thecc1EG037661, Thecc1EG003925, Thecc1EG010466, Thecc1EG040006, Thecc1EG041504, Thecc1EG036379, Thecc1EG036480, Thecc1EG037744, Thecc1EG046725, Thecc1EG026407,
Thecc1EG030731, Thecc1EG002202, Thecc1EG006589, Thecc1EG019784, Thecc1EG039235, Thecc1EG000149, Thecc1EG020855, Thecc1EG016938, Thecc1EG024868, Thecc1EG021395, Thecc1EG045572, Thecc1EG016170, Thecc1EG002843, Thecc1EG035455, Thecc1EG006398, Thecc1EG029887, Thecc1EG007386, Thecc1EG019701, Thecc1EG015298, Thecc1EG004928, Thecc1EG032143, Thecc1EG037929, Thecc1EG020592, Thecc1EG030732, Thecc1EG031744,
Thecc1EG028996, Thecc1EG001795, Thecc1EG006828, Thecc1EG030352, Thecc1EG033957, Thecc1EG036847, Thecc1EG018424, Thecc1EG016650, Thecc1EG013995, Thecc1EG034485, Thecc1EG006641, Thecc1EG005476, Thecc1EG000965, Thecc1EG037295, Thecc1EG038870, Thecc1EG008767, Thecc1EG019235, Thecc1EG034738, Thecc1EG001688, Thecc1EG020887, Thecc1EG044260, Thecc1EG020580, Thecc1EG043934, Thecc1EG020025, Thecc1EG007061,
Thecc1EG001023, Thecc1EG002511, Thecc1EG046279, Thecc1EG029119, Thecc1EG003962, Thecc1EG011473, Thecc1EG025125, Thecc1EG001317, Thecc1EG014935, Thecc1EG004923, Thecc1EG004490, Thecc1EG021709, Thecc1EG011803, Thecc1EG011808, Thecc1EG025567, Thecc1EG019668, Thecc1EG034717, Thecc1EG038062, Thecc1EG031682, Thecc1EG006656, Thecc1EG009825, Thecc1EG001227, Thecc1EG034291, Thecc1EG013858, Thecc1EG036889,
Thecc1EG033832, Thecc1EG016740, Thecc1EG026183, Thecc1EG027176, Thecc1EG034695, Thecc1EG041629, Thecc1EG041034, Thecc1EG026358, Thecc1EG035678, Thecc1EG025216, Thecc1EG042124, Thecc1EG020738, Thecc1EG010588, Thecc1EG017953, Thecc1EG037888, Thecc1EG043387, Thecc1EG040769, Thecc1EG029357, Thecc1EG031384, Thecc1EG020049, Thecc1EG047084, Thecc1EG006133, Thecc1EG016140, Thecc1EG034728, Thecc1EG021581,
Thecc1EG045457, Thecc1EG014749, Thecc1EG027965, Thecc1EG004732, Thecc1EG004193, Thecc1EG021120, Thecc1EG039976, Thecc1EG030430, Thecc1EG011392, Thecc1EG041945, Thecc1EG006543, Thecc1EG021394, Thecc1EG022068, Thecc1EG011750, Thecc1EG018688, Thecc1EG015725, Thecc1EG019429, Thecc1EG027195, Thecc1EG028755, Thecc1EG000060, Thecc1EG028410, Thecc1EG024417, Thecc1EG043418, Thecc1EG041547, Thecc1EG042300,
Thecc1EG026654, Thecc1EG027345, Thecc1EG012850, Thecc1EG036423, Thecc1EG005147, Thecc1EG022518, Thecc1EG029557, Thecc1EG007373, Thecc1EG030229, Thecc1EG030382, Thecc1EG010968, Thecc1EG019130, Thecc1EG024064, Thecc1EG020907, Thecc1EG008886, Thecc1EG002831, Thecc1EG000399, Thecc1EG037235, Thecc1EG015439, Thecc1EG009367, Thecc1EG046941, Thecc1EG014785, Thecc1EG045189, Thecc1EG043022, Thecc1EG006446,
Thecc1EG021932, Thecc1EG021647, Thecc1EG012338, Thecc1EG011358, Thecc1EG012589, Thecc1EG035065, Thecc1EG015513, Thecc1EG019270, Thecc1EG020532, Thecc1EG006485, Thecc1EG032334, Thecc1EG037911, Thecc1EG011541, Thecc1EG036047, Thecc1EG034308, Thecc1EG031438, Thecc1EG002152, Thecc1EG030195, Thecc1EG007181, Thecc1EG007433, Thecc1EG005058, Thecc1EG029699, Thecc1EG032944, Thecc1EG021273, Thecc1EG030287,
Thecc1EG002264, Thecc1EG002201, Thecc1EG035017, Thecc1EG035034, Thecc1EG037196, Thecc1EG004015, Thecc1EG040459, Thecc1EG016141, Thecc1EG025564, Thecc1EG032067, Thecc1EG026818, Thecc1EG037871, Thecc1EG024299, Thecc1EG037123, Thecc1EG037267, Thecc1EG024170, Thecc1EG041383, Thecc1EG025928, Thecc1EG019268, Thecc1EG028258, Thecc1EG030767, Thecc1EG007138, Thecc1EG020611, Thecc1EG016147, Thecc1EG043382,
Thecc1EG020740, Thecc1EG006642, Thecc1EG007172, Thecc1EG007486, Thecc1EG006087, Thecc1EG009682, Thecc1EG029852, Thecc1EG013938, Thecc1EG046948, Thecc1EG016257, Thecc1EG032319, Thecc1EG000110, Thecc1EG024937, Thecc1EG042933, Thecc1EG045249, Thecc1EG002139, Thecc1EG041727, Thecc1EG030322, Thecc1EG018714, Thecc1EG006588, Thecc1EG006720, Thecc1EG042385, Thecc1EG001022, Thecc1EG025855, Thecc1EG004222,
Thecc1EG025191, Thecc1EG003166, Thecc1EG010294, Thecc1EG000848, Thecc1EG020704, Thecc1EG010603, Thecc1EG041879, Thecc1EG024388, Thecc1EG029996, Thecc1EG017226, Thecc1EG000157, Thecc1EG046038, Thecc1EG042808, Thecc1EG020308, Thecc1EG005921, Thecc1EG034608, Thecc1EG040565, Thecc1EG038167, Thecc1EG035634, Thecc1EG029698, Thecc1EG014102, Thecc1EG037020, Thecc1EG015886, Thecc1EG035633, Thecc1EG021693,
Thecc1EG011959, Thecc1EG011849, Thecc1EG001203, Thecc1EG037733, Thecc1EG038016, Thecc1EG004475, Thecc1EG022011, Thecc1EG006298, Thecc1EG006380, Thecc1EG007700, Thecc1EG033612, Thecc1EG000723, Thecc1EG002243, Thecc1EG045385, Thecc1EG034372, Thecc1EG040917, Thecc1EG001373, Thecc1EG002019, Thecc1EG014798, Thecc1EG016426, Thecc1EG001246, Thecc1EG031864, Thecc1EG002316, Thecc1EG037700, Thecc1EG031301,
Thecc1EG036876, Thecc1EG021648, Thecc1EG022618, Thecc1EG016866, Thecc1EG004625, Thecc1EG042602, Thecc1EG006429, Thecc1EG041878, Thecc1EG029391, Thecc1EG029099, Thecc1EG036730, Thecc1EG024871, Thecc1EG044761, Thecc1EG037399, Thecc1EG011850, Thecc1EG014681, Thecc1EG016496, Thecc1EG026144, Thecc1EG034406, Thecc1EG030151, Thecc1EG016392, Thecc1EG027100, Thecc1EG037870, Thecc1EG004961, Thecc1EG037518,
Thecc1EG016548

Regulon: Thecc1EG019070 targets
